Mknk1
Organism: Mus musculus (translated from human by orthology)
Identifier: O08605
Protein name: MAP kinase-interacting serine/threonine-protein kinase 1

Regulation collected from pathway and interaction resources:
- Phosphorylation at Thr34 by Pak2 [PhosphoSite]
- Phosphorylation at Ser39 by Pak2 [HPRD, KEA, PhosphoSite, SIGNOR; PMID 15234964]
- Phosphorylation at Thr209 by Mapk14 [HPRD, KEA, PhosphoSite, SIGNOR; PMID 10022874, 9155017]; Mapk3 [KEA, PhosphoNetworks; PMID 10022874]; Mapk1 [KEA; PMID 10022874]; Ppp2ca [SIGNOR; PMID 20927323]
- Phosphorylation at Thr214 by Mapk14 [HPRD, KEA, PhosphoSite, SIGNOR; PMID 10022874, 9155017]; Mapk3 [KEA, PhosphoNetworks; PMID 10022874]; Mapk1 [HPRD, KEA, PhosphoSite; PMID 10022874]; Ppp2ca [SIGNOR; PMID 20927323]
- Phosphorylation at Thr344 by Mapk3 [HPRD, KEA, PhosphoNetworks, PhosphoSite, SIGNOR, phosphoELM; PMID 9155018]